Organism: Caenorhabditis elegans

Inferred computationally, by protein orthology, from the curated human pathway; names of forms and residue numbers follow that pathway's proteins.

Steps, following the curated links (steps without a link are placed after those that make their inputs):

Reaction 1: Mevalonate-5-phosphate is further phosphorylated
Reaction: MVA5P + ATP -> ADP + MVA5PP
Location: cytosol
Enzyme or catalyst: PMVK (F32D8.13), phosphomevalonate kinase activity (EC 2.7.4.2)
Where:
  MVA5P = (R)-5-phosphonatomevalonate(3-)
  MVA5PP = (R)-5-diphosphonatomevalonate(4-)
PMID: 16519518, 14729858
Next: step 2

Reaction 2: MVD decarboxylates MVA5PP to IPPP
Reaction: ATP + MVA5PP -> IPPP + ADP + Pi
Location: cytosol
Enzyme or catalyst: MVD dimer, diphosphomevalonate decarboxylase activity (EC 4.1.1.33)
Where:
  IPPP = isopentenyl diphosphate(3-)
  MVD dimer = complex of 2 MVD (Y48B6A.13)
PMID: 8626466
Next: step 4, step 5, step 3
Leads on, in another pathway, to: DHDDS:NUS1 elongates E,E-FPP with (n)IPPP to form pPPP

Reaction 3: isopentenyl diphosphate => dimethylallyl diphosphate
Reaction: IPPP -> DMAPP
Location: cytosol
Enzyme or catalyst: IDI1 or 2, isopentenyl-diphosphate delta-isomerase activity (EC 5.3.3.2)
Where:
  DMAPP = prenyl diphosphate(3-)
  IDI1 or 2 = complex of idi-1, Mg2+
PMID: 8806705
Next: step 4

Reaction 4: FDPS dimer transfers IPPP to DMAPP
Reaction: IPPP + DMAPP -> PPi + GPP
Location: cytosol
Enzyme or catalyst: holo-FDPS dimer, dimethylallyltranstransferase activity (EC 2.5.1.1)
Where:
  GPP = geranyl diphosphate(3-)
  holo-FDPS dimer = complex of 2 FDPS:3Mg2+
  FDPS:3Mg2+ = complex of fdps-1, 3 Mg2+
PMID: 10026212, 33246356, 9741684, 16684881
Next: step 5

Reaction 5: FDPS dimer transfers IPPP to GPP
Reaction: IPPP + GPP -> FAPP + PPi
Location: cytosol
Enzyme or catalyst: holo-FDPS dimer, (2E,6E)-farnesyl diphosphate synthase activity (EC 2.5.1.10)
Where:
  FAPP = 2-trans,6-trans-farnesyl diphosphate(3-)
PMID: 10026212, 9741684, 16684881

Reaction 6: HMGCS1 condenses Ac-CoA and ACA-CoA to form bHMG-CoA
Reaction: ACA-CoA + H2O + Ac-CoA -> H+ + CoA-SH + HMG-CoA
Location: cytosol
Enzyme or catalyst: HMGCS1 (hmgs-1), hydroxymethylglutaryl-CoA synthase activity (EC 2.3.3.10)
Where:
  ACA-CoA = acetoacetyl-CoA(4-)
  Ac-CoA = acetyl-CoA(4-)
  CoA-SH = coenzyme A(4-)
  HMG-CoA = (3S)-3-hydroxy-3-methylglutaryl-CoA(5-)
PMID: 7913309
Next: step 7

Reaction 7: HMGCR dimer reduces bHMG-CoA to MVA
Reaction: 2 NADPH + 2 H+ + HMG-CoA -> CoA-SH + 2 NADP+ + MVA
Location: cytosol
Enzyme or catalyst: HMGCR dimer [endoplasmic reticulum membrane], hydroxymethylglutaryl-CoA reductase (NADPH) activity (EC 1.1.1.34)
Where:
  MVA = (R)-mevalonate
  HMGCR dimer = complex of 2 hmgr-1
PMID: 10698924, 1967820

Reaction 8: holo-FDPS dimer binds NBPs
Reaction: holo-FDPS dimer + NBPs -> holo-FDPS dimer:NBPs
Location: cytosol
Where:
  NBPs = any of alendronate, ibandronic acid, pamidronic acid, risedronate, zoledronic acid, minodronic acid
  alendronate = alendronate [Guide to Pharmacology:3141]
  ibandronic acid = ibandronic acid [Guide to Pharmacology:3059]
  pamidronic acid = pamidronic acid [Guide to Pharmacology:7259]
  risedronate = risedronate [Guide to Pharmacology:3176]
  zoledronic acid = zoledronic acid [Guide to Pharmacology:3177]
  minodronic acid = minodronic acid [Guide to Pharmacology:3164]
  holo-FDPS dimer:NBPs = complex of holo-FDPS dimer, NBPs
PMID: 30650219, 20394422, 21420384, 18327899, 10620343, 18937434, 11160603

Reaction 9: presqualene diphosphate + H2O => presqualene phosphate + phosphate + H(+)
Reaction: H2O + PSDP -> H+ + Pi + PSMP
Location: cytosol
Enzyme or catalyst: PLPP6 (T13C5.6) [plasma membrane], hydrolase activity (EC 3)
Where:
  PSDP = presqualene diphosphate(3-)
  PSMP = presqualene monophosphate(2-)
PMID: 16464866

Reaction 10: HMGCR dimer binds statins
Reaction: HMGCR dimer [endoplasmic reticulum membrane] + statins [cytosol] -> HMGCR dimer:statins [endoplasmic reticulum membrane]
Where:
  statins = any of pravastatin, fluvastatin, lovastatin, ATV, simvastatin, cerivastatin, rosuvastatin, pitavastatin, meglutol
  pravastatin = pravastatin [Guide to Pharmacology:2953]
  fluvastatin = fluvastatin [Guide to Pharmacology:2951]
  lovastatin = lovastatin [Guide to Pharmacology:2739]
  ATV = atorvastatin [Guide to Pharmacology:2949]
  simvastatin = simvastatin [Guide to Pharmacology:2955]
  cerivastatin = cerivastatin [Guide to Pharmacology:2950]
  rosuvastatin = rosuvastatin [Guide to Pharmacology:2954]
  pitavastatin = pitavastatin [Guide to Pharmacology:3035]
  meglutol = meglutol [Guide to Pharmacology:2960]
  HMGCR dimer:statins = complex of HMGCR dimer, statins
PMID: 32859023, 12486413, 16128575, 11349148
Follows, from another pathway: SLCO1B1,1B3,2B1-3 transport ATV from extracelluar region to cytosol

Members (7): F32D8.13, T13C5.6, Y48B6A.13, fdps-1, hmgr-1, hmgs-1, idi-1

Pathway: Lanosterol biosynthesis
Reactome R-CEL-9969896; GO: cholesterol biosynthetic process (GO:0006695)

Part of: Cholesterol biosynthesis

PMID: 11792727, 26114596, 24211592